Organism: Solanum tuberosum
Source: MapMan bin assignment (Mercator4 v7, UniTato)

3 (4):
Soltu.DM.12G022880 Soltu.DM.01G002670 Soltu.DM.10G025490 Soltu.DM.10G004460

Regulatory protein *(TET8/9) (2):
Soltu.DM.12G027950, Soltu.DM.07G001390

SRNA cargo-loading helicase *(RH11/37) (3):
Soltu.DM.12G000110, Soltu.DM.03G010490, Soltu.DM.01G001520

MapMan bin: Vesicle trafficking > exocytic trafficking > cross-kingdom extracellular vesicle trafficking
Identifier: 22.4.4
Parent bin: Vesicle trafficking > exocytic trafficking
Child terms with annotated genes: 22 > 4 > 4 > 3 (4); Vesicle trafficking > exocytic trafficking > cross-kingdom extracellular vesicle trafficking > regulatory protein *(TET8/9) (2); Vesicle trafficking > exocytic trafficking > cross-kingdom extracellular vesicle trafficking > sRNA cargo-loading helicase *(RH11/37) (3)
